Organism: Arabidopsis thaliana
Source: PlantRegMap
Method: promoter scan with the factor's binding motif, no further support

Genes with the motif in their promoter (1516):
FLA16, AT2G15630, LRP1, CKS, UBC18, NPX1, AT5G54090, AT5G24593, AT3G01142, AT2G17360, AT4G12010, AT5G18260, AT1G12845, HDA08, GFA2, INO80, AT3G10750, AT3G47830, AT4G02725, AT2G33760, PAB4, AT3G02590, AT3G02710, UREF, AT3G42630,
AT5G63370, AT4G27660, RPL9, AT1G03687, AT3G04854, AT1G12180, ADR1-L1, CRF6, NFD6, AT2G23348, AT5G50780, CNGC16, CID8, UCC3, AT2G26030, UBP24, AT1G72130, AT3G12502, AT5G65615, AT1G56130, TBL42, HTR11, AT3G50430, AT2G42920, AT2G13440,
AT4G39580, AT5G60030, FLA2, AT1G33710, AT5G23405, AT5G15220, AT3G13030, GEM, AT3G18360, AT4G31200, AT1G01870, AT1G60130, AT5G01980, OEP7, AT1G04470, AT1G73560, DOF4.5, AT2G44578, AT3G13275, PGP10, AT3G23760, AT1G48200, AT5G08139, DRM2, TIF3B1,
AT5G66080, AT4G13110, AT1G68440, AT1G11710, GSTU13, AT5G04050, AT3G62050, EXO70D2, ABCG32, AT1G17850, AT5G37310, AT2G28960, AT1G11990, AT5G60000, NTMC2T5.1, SERAT1;1, EMB2217, AT2G48130, AT1G80550, AT5G17410, AT4G04925, AT4G03175, AT2G02440, AT3G17720, MGP2,
AT1G16220, AT3G24190, AT3G24690, CIPK26, AT3G50860, EMB2421, AT3G43583, AT5G18210, AT2G41980, AT5G49040, DMS11, AT3G17140, AT5G18800, AT5G16470, AT5G52380, NDF5, CYCD3;3, AT1G04910, AT3G09890, AT2G34350, AT1G33080, AT4G21300, AT1G68200, AT1G34110, AT1G32660,
AT1G27420, AT5G49435, VAMP714, AT1G19140, AT5G15175, AT5G01670, AT5G35300, AT3G23750, AT4G26385, SRS, AT1G09483, AT1G17520, LCV3, AT3G23660, MEI1, AT5G45200, AT3G61400, EDA11, AT1G45100, AT2G16190, AT2G45860, AT2G16340, AT1G73320, AT3G05858, AT5G57565,
PLDBETA2, AT1G77122, LBD4, AT4G20030, AT3G30320, AT1G61700, AT1G11390, AT3G10986, NHL8, PP2-A7, AT2G17170, emb1513, AT3G27770, AT4G19730, AT3G44840, ABCA2, AT3G19002, AT5G62240, AT1G51172, AT5G28262, AGP17, AT3G58610, AT2G21680, AT1G16270, AT2G24780,
AT2G39300, AT5G01970, AER, AFP2, AT5G22870, AT2G32315, AT5G09445, AT5G55505, AT5G12910, AT1G49610, AT3G14920, AT2G06555, AT5G40460, REN1, AT2G29590, AT2G01070, AT2G01050, AT1G12470, AT3G18880, AT2G14288, GDAP1, AT5G05657, AT1G27870, AT3G61105, AT5G35230,
AT2G39415, NRPB8B, AT2G48121, AT5G38190, AT1G52110, AT4G21660, OTLD1, AT2G44195, AT2G40520, PGN, LBD1, AT3G44240, AT1G71490, AT2G26380, AT3G26490, AT5G47310, AT5G56940, EX2, AT3G26147, AT4G31250, PAKRP1, AT1G51310, AT1G47790, CSLE1, AT4G16475,
AT3G60980, AT1G26470, AT2G33840, PRA1.F4, AT3G44150, AT5G18040, VAMP726, AT1G23680, AT1G53285, AT1G21864, SPHK2, SVR3, AT3G44704, NRAMP6, AT1G02190, AT2G04390, AT1G74400, AT2G29800, SDN2, AT4G19865, GEX2, TPK2, RAB1C, ACR11, AT2G37680,
MED9, AT3G01930, AT4G18300, AT4G15030, STN8, ARI12, AT1G06515, CINV1, AT3G51180, GH9B18, CYCA1;2, FRS1, AT1G74290, AT4G26120, AT1G49832, AT1G04150, AT5G61180, PRD1, AT4G27050, BRCA2(IV), AT5G63380, AT4G29415, AT4G27790, HA5, RPL24,
AT2G04845, AT1G12650, AT4G08967, AT4G17483, AT2G46190, AT1G35900, AT1G75810, DER2.1, AT1G73710, SWAP70, AT1G22080, AT1G74456, AT5G03870, AT3G25660, AT5G01445, AT3G15351, AT2G18917, AtMT4b, LBD11, MSRB4, AT5G20740, AT2G39790, AT5G41270, AT2G25430, AT4G11355,
AT3G26070, AT4G37950, AT1G77780, AT5G26731, AT5G65609, ARI9, AT3G44430, AT5G18330, AT5G63440, AT4G38225, AT1G36070, AT4G32350, AT3G43340, NdhN, AT2G44860, ATARD2, SPL2, AT2G35795, CIPK4, CYP89A6, AT1G35170, AT5G03020, AT3G16580, GLT1, AT2G07521,
BPM4, AT4G18860, LARP1b, SSP, LpxC4, AT3G62360, AT3G12510, PPR40, AT5G57080, RALFL27, AT1G07820, APPR6, AT2G03380, AT1G47800, AT2G16490, CXE13, AT2G03822, RHC2A, AT2G37690, MDHAR, MIR823, AT1G63810, CNBT1, AT1G67300, PERK6,
AT2G11626, AT4G13130, GLN1.3, AT5G06560, LDL2, AT3G23850, AT2G31740, AT2G24580, PDE320, VIM1, AT1G34160, ZIP6, FCLY, AT5G62950, AT3G13440, CLE16, AT2G06000, AT2G03240, AT5G44345, AT1G48730, AT5G22180, AT4G25719, AT4G09012, SRO3, maMYB,
AT1G23720, AT3G08600, AT1G53282, AT5G11310, AT4G17565, AT1G17150, AT4G01593, NF-YB11, AT3G44980, PAB5, AT5G05120, AT4G01330, AT2G42720, AT3G24506, AT2G21630, AT2G38970, OTP51, AT4G05490, AT4G31360, AT5G03820, AT1G23850, KCS4, AT1G59885, HY5, AT1G32030,
AT4G28005, AT1G05562, AT2G19680, AT2G19050, ERF10, RECQ4A, AT2G22030, AT4G06583, Mik, AT5G54350, HY2, AT5G03490, AT2G04235, AT1G05350, AT2G19920, AT3G42148, AT5G48530, AT1G51380, PGSIP1, AT1G74330, KMS2, AT5G01280, PKP-BETA1, AT3G48237, RS27A,
AT2G29780, AT5G04885, AT5G28310, AT5G19025, AT1G33840, AT2G31540, AT2G29830, NOF1, AT1G23037, AT3G03980, EIP9, AT1G19620, AT3G24200, AT5G14150, OFP12, AT2G44640, AT1G70581, AT2G40020, AT5G05710, AT5G18320, AT5G59020, AT5G28340, AT1G63400, BARD1, RPS15AD,
OXA1, AT3G47890, AT5G01881, ER-ANT1, AT4G05460, AT2G37730, AT3G17130, AT2G32179, AT3G20430, AT5G16980, ATRPAC42, AT3G21295, AT2G44410, AT2G33180, AT5G60730, AT5G63300, AT3G03080, AT5G65120, AT4G36140, BIO1, AT3G18190, AT1G73550, AT1G21000, WRKY19, AT3G30456,
EIF3G2, AT5G56900, AT4G30150, AT2G39260, AT1G32650, AT3G61340, AT3G26020, AT3G46400, AT3G50190, AT2G42460, FES1, TIM44-1, AT1G27860, AT2G20470, AT1G25682, EXP3, AT1G34010, AT1G71290, AT5G54000, AT4G39590, AT5G36780, AT1G44740, AT3G15356, AT4G19980, AT1G05280,
PD1, BAG6, AT3G21330, AT3G42130, CYP97A3, AT4G39753, AT3G32896, NIG1, AT3G13277, CYP83A1, AT1G31790, AT2G42240, Cand6, AT5G05420, AT1G17860, AT4G00030, WRKY59, AT1G24388, EMB2247, PRA1.E, AT3G25470, AT1G19260, GDPD5, ERD9, AT4G12950,
LON1, AT5G18015, FLA8, NAGS2, AT5G38990, AT5G48040, AT5G39535, AT1G45160, AT3G06470, MAPKKK17, AT5G51740, AT2G16460, AT4G18590, AT5G65610, AT2G15610, AT1G62780, AT5G49000, AT3G62710, AT1G12800, PPK1, AT4G16915, AT1G51210, NRPA2, AT3G51265, AT4G31170,
LPA66, AT4G39520, AT4G14820, AT5G04047, NIG, FLA13, AT4G09660, AT3G09750, FER3, PFC1, AT2G29770, AT3G51580, AT2G02061, ARFC1, AT3G30220, SELT, AT5G10400, AT1G15410, AT5G09210, AT5G09390, AT2G14460, AT1G27470, AT5G10540, AT3G24070, AT2G32130,
ABCE1, MBP1, AT5G02430, AT3G51560, AT2G17970, TTR1, PRA1.B2, AT3G02610, AT3G50250, LpxC1, AT2G07213, AT2G01554, AT1G02180, AT3G04490, AGD1, AT3G44950, AT3G48800, AT5G02950, AT4G20760, AT2G35480, AT1G12290, AT5G39530, AT1G31730, AT1G08750, AT1G76960,
AT4G31180, AT3G15111, AT3G56300, AT1G77350, AT5G04790, AT3G58660, AT1G15165, AT5G02990, AT2G16020, AT4G30750, AT5G38520, AT3G01630, AT1G55630, GC5, AT5G41590, SDN1, AT3G51270, AT3G29636, AT4G11870, UCNL, IAA2, AT2G44940, AT2G42230, AT2G13463, RIBA2,
PUB39, GSTF10, AT5G06590, AT5G60590, AT4G28180, AT1G77340, AT1G34315, FLA15, AT4G21820, AT4G29410, AT1G33860, AT1G78915, AT1G20220, WAKL5, AT1G55000, AT3G45740, NAC004, AT1G32420, AT4G18440, c-NAD-MDH1, AT2G18770, AT4G01023, AUG2, AT2G22340, AT1G29630,
AT3G54750, AT1G58220, AT2G04940, AT1G72190, AT4G13360, AT5G57830, AT1G18540, AT1G76954, AT1G45015, ATXR2, AT1G43860, AT1G03910, AT2G36895, PHT1;6, AT3G60270, AT4G38490, AT5G41170, AT5G40660, AT1G29355, AT3G13898, AT3G16750, AT4G25386, AT5G27400, AT1G05980, HTA4,
AT2G10020, AT1G54310, PUM13, AT2G39782, AT3G02080, AT2G31550, ARAD2, AT2G05220, AT1G19650, AT2G27480, COV1, AT1G78840, KAO2, CHX25, AT1G15125, ORTHL, BSK9, FOP1, AGL26, AT2G45930, AT1G73820, AT5G11650, AT1G47940, AT3G04600, UMAMIT40,
AAC2, AT5G44090, DBR1, AT1G26558, AT5G18790, GPT2, ATPUP13, MEE48, AT2G27505, AT5G11430, PIN3, emb2204, AT5G09443, AT2G11773, AT5G53440, AT1G07830, AT1G20490, AT1G69485, MIR777, AAE18, ARI10, AT3G44770, PRA1.G1, TED7, SPX4,
AT3G51250, XPO1B, AT2G41650, FD3, BON3, AT3G23940, AT5G03350, PTB1, AT2G44525, AT1G32290, AT4G00300, ACP5, AT5G48710, LPD1, RLP31, CRF7, AT3G28410, AT1G50350, GIK, MTA, RPA1A, AT3G62900, AT5G60080, AT3G26747, AT5G27470,
RPL27AB, AT1G48210, AT4G29700, AT4G05095, AT2G43760, AT5G49152, TUA2, AT3G21805, AT2G07240, HSFA7A, AT5G47930, WPP1, AT2G22360, AT4G09810, CIL, XRN2, AT1G23280, AT5G62370, AT1G55380, AT5G07980, TRXF2, AT1G36745, AT1G67580, AT5G09830, VDAC4,
AT5G55110, DES1, AT3G42310, AT3G57460, AT5G50650, CDKD1;3, AT3G53870, 2-Cys Prx B, AT1G43580, NLA, AT1G70250, AT4G12510, SUS3, AT4G34930, GS1, AT3G59640, REV3, AT3G55780, AT1G79075, AT2G34185, FDM3, AT4G03090, AT2G47340, AT2G18740, NDB2,
HDG8, TRFL5, AT5G04010, AT5G50550, AT5G63690, AT5G62330, AT1G08032, AT1G76728, AT5G35890, AT3G42150, AT5G64710, AT1G38950, RLK4, RLP16, XDH2, AT1G03180, AT3G54000, GAF1, AT1G66440, MAP18, TBL1, AT2G36570, AT3G29763, AT1G54930, AT2G36140,
PQL3, AT1G19680, AT1G27880, AT1G19460, AT5G58020, AT4G12005, NAC077, AT2G44820, AT1G07990, LST8-1, AT5G44940, AT4G22760, AT1G25112, AT4G07932, AT5G16375, OXP1, SOS4, AT3G47000, AT3G32905, EDA6, AT5G27410, AT3G41761, SDR5, AT5G49900, LIP1,
AT1G07025, TO2, AT4G19580, AT3G46080, AT1G35617, CYP71A19, AT1G33120, AT4G13180, ABCB7, AT1G70430, NMD3, MHX, AT1G16210, AT5G18920, AT2G16019, AT3G13882, AT4G38552, AT5G03905, AT5G60010, GOA, UGT71C3, UTR1, NUDT10, EXPA9, LRX3,
AT3G06570, THY-2, AT5G08420, AT1G13910, RBP45B, AT3G61260, AT3G46070, AT1G15175, NF-YC7, AT2G29679, SRFR1, AT1G06630, AT2G12557, AT3G62200, AT2G42450, ATS, AT3G25490, AT4G10845, AT5G14011, FU, AT4G20080, TDP1, AT1G29320, RH1, AT3G13280,
AT3G50140, AT1G23950, AT5G25400, CIPK7, ARP6, AT5G41614, PYL7, CYP71B21, AT1G43310, AT2G30020, AT3G54363, AT5G59530, SPH1, AT1G50000, AT4G28440, HMGB5, DRT100, PLA-I{beta]2, SD3, AT5G35737, AT5G52530, AT5G53490, AT3G51570, PAP23, AT1G72810,
AT4G10596, AT4G03405, AT2G20597, AT3G58020, AT1G54770, IQD27, PRMT1A, EDA4, AT1G11370, AT1G52550, AT1G27430, IRX14, AT3G46050, NRAMP1, AT5G40670, AT2G46290, UNE18, AT2G29860, AT1G44770, SINAT2, RPL4, MAP1D, AT4G28200, AT3G44140, UGT71B6,
AT5G18740, AT1G44990, AT3G27500, AT4G40065, FKBP15-1, AT5G58000, UPS2, AT1G14940, AT5G03100, AUG7, AT1G25300, AT3G04890, AT3G46610, AT5G09380, AT3G19740, AT2G19280, AT5G03030, AT1G08592, GA3OX4, AT2G25697, AT1G76405, AT1G66650, AT3G53690, AT1G36078, ETP1,
CIPK17, DRT102, AT3G23970, AT3G13700, AT2G29810, AT1G47578, AT5G28010, HDG10, AT4G39360, AT2G20720, AT4G19970, AT3G44830, G6PD5, AT3G14060, AT5G57567, RPA70C, AT1G11630, CPK34, TIM13, TOP3A, AT3G15110, AT5G17660, AT1G61690, AT3G25577, AT1G19485,
AT2G43690, NAC069, AT1G03140, AT3G26922, AT4G24330, BUB3.1, ENODL16, AT2G05760, AT1G10000, PLL1, MCM9, COL3, AT1G01250, AT1G55390, ATP-PRT2, AT1G60095, CALS1, AT5G43403, MST1, AT3G09670, AT2G41178, CW7, AT3G17845, AT3G59340, LOL2,
ATL63, LSF1, FRS5, AT3G58090, AT5G45790, AT5G42440, AT3G28320, THM1, AT1G62225, AT1G65032, SBT3.5, AT2G07835, AT3G44006, PRSL1, AT3G29644, AT1G32225, AT1G12020, AT5G23700, CA2, AT4G16855, AT1G23970, AT3G60300, GSL05, DL1E, ASPGA1,
AT3G28193, AT2G43460, SIGF, AT4G23500, HDA7, PRMT4A, UGD1, AT5G04800, AT1G80470, AAP8, CYTC6A, AT2G10921, AT3G55690, PAP2, AT5G63290, AT1G64680, AT2G44660, AT5G63480, AT1G50380, AT5G23520, FMN/FHY, smB, AT5G14030, AT3G47630, AT1G57690,
SIRB, AT4G07786, VCR, AT2G19060, ABCE3, ATE2, DABB1, AT5G11760, AT1G61880, AT2G07363, AT2G12190, MTP11, ZW2, AT1G22882, AT5G03810, AT1G09520, ARK2, AT3G60960, AT1G15180, AT3G56840, AT5G65850, AT5G27390, AT5G52930, AT4G17910, AT5G12190,
AT2G32320, ARR6, AT1G68980, AT5G48770, AT3G02630, AT1G48580, AT4G19070, AT1G75370, AT2G20619, AT3G48810, CPK30, AT1G76170, PHT3;2, AT1G15710, AT4G13500, AT5G01910, AT1G31760, AT5G18220, AT1G27480, AT4G22650, HDA9, AT3G12835, AT3G28810, TOM20-2, AT1G63360,
AT5G27730, AT2G28050, AT5G17670, AT3G50350, AT3G27329, AT5G35290, AT5G06330, AT3G25430, HSK, U6-29, AT4G02940, AT2G44770, AT1G73875, AT3G60490, SKIP4, AT4G22630, MIR420, AT5G28400, AT2G14700, AT4G11800, UMAMIT16-psi, PI-4KBETA2, LHCB4.2, AT1G74390, AT1G24735,
AT4G31810, BGAL16, GUS2, AT5G09540, TTA2, CHX9, AT3G08505, AT1G16100, AT2G39640, AT5G27950, AT3G18362, AT5G27650, AT5G40275, AT3G48620, AT3G18570, AT5G41265, AT5G32613, ATIM, AT3G32920, AT4G14548, AT5G28320, AT2G26810, AT4G22400, AT3G13500, AT2G41190,
MIR472, AT5G14990, AT4G09430, AT3G32200, AT3G11470, AT1G53780, AT1G11230, AT2G20635, TBL30, AT1G17340, AT2G15500, NRT1.1, AT2G40095, RLP50, AT5G17080, AT3G11390, MIR158a, AT2G15042, AT3G55590, SERPIN1, AT3G13240, AT5G18140, CNX3, AT3G18530, AT5G50360,
AT5G58370, MIR404, AT1G73380, SUA, AT4G25710, AT1G68280, NTRA, GSTU4, SWI3B, AT5G49138, AMT1;4, AT5G40620, OCT5, NIT2, AT1G25097, MEE50, REV7, AT1G63390, MYB92, AT5G02450, AT2G10920, MEE12, AT2G40450, AT3G13180, MFP1,
CSDP1, RWA4, AT2G30820, OPT4, AT4G23330, AT3G14740, WRKY42, ATK1, AT1G61020, AT3G45580, AT5G65840, AT5G63340, AT3G32930, DEG13, AT3G23770, AT1G65080, AT1G16570, AT3G01331, AT4G02750, AT5G36690, RHS13, AT2G40480, CSTF64, AT2G44581, AT5G17847,
AT2G46230, RCY1, AT1G72120, AT2G31920, AT5G41690, COPT2, ACX2, OS9, AT4G14170, SMO2-2, AT2G01310, AT1G36150, VIM2, AT5G06350, AT5G32450, AT5G56325, GGH2, AT1G06960, AT3G18620, PK1, AT5G45490, AT1G01448, AT1G28940, AT5G63085, AT5G65575,
AT1G25025, AT1G61920, AT2G39975, PES2, AT1G01100, AT3G18350, LPLAT1, AT3G45525, EMB1789, AT1G23940, AT2G15670, CYP89A7, ALPHA-VPE, AT3G17710, PSI-P, AT1G27200, FBA4, GSL1, AT2G40316, AT2G15292, AT4G26390, BGLU43, AT5G44710, SPL10, BZIP61,
AT2G46100, MTHFR1, AT5G09560, AT1G59910, AT1G27008, AT2G19270, RUS4, AT3G14670, ATUBC2-1, MEF8, AT1G23465, emb1427, AT1G28760, AT3G28430, AT4G11393, AT2G26120, AT5G19050, ENODL22, RBL, CERK1, AT2G32160, AT3G10610, AT3G13830, AT4G01328, AT5G38500,
PLSP1, AT2G46420, RPL23AA, AT4G19870, AT3G01380, AT3G18230, MAA3, AT4G31210, AT5G25020, WYR, AT2G38695, AT4G36550, AT2G13510, AT3G60150, AT3G04590, AT4G39060, AT5G27460, BAG4, RABA2c, AT5G42570, HDA15, RAN3, AT4G30760, AT2G25800, FRI,
AT3G51530, AT5G67245, AT5G56910, AT1G12230, MYB97, AT4G15955, NRAMP2, PP2-B8, AT1G55625, WRKY58, AT4G04957, FIS1B, AT5G25550, AT4G03620, DUO3, PGY2, AT3G57440, AT2G45940, AT4G15730, MEE15, SNX2b, AT5G42635, CPSF73-I, CYP98A9, AT5G57300,
AT1G29965, AT1G24996, AT1G71280, AT3G60320, AT4G19985, PMT1, AUR3, PUM5, AT1G47497, RHA1B, AT2G35140, AT1G15790, AT2G32170, DIM1A, SIEL, emb1187, PGSIP2, AT1G49380, AT3G26920, VIM4, AT5G48200, ASHH1, AT1G77370, AT3G04850, AT3G16760,
AT5G46030, AT3G31430, AT4G08878, GRP23, AT2G45290, AT2G35970, EMP1, AT1G65950, FIB2, AT4G01200, AT4G18580, AT3G29765, AT5G58610, AT2G34190, AT2G01422, LPP3, MIR406, AGP5, ATMRK1, HPL1, AT5G54550, DEG15, AT1G78280, AT1G78265, AT1G65070,
AT1G55365, JAZ8, SETH5, AT3G11250, AT2G44700, AOC4, AT1G77540, AT5G02700, AT1G55090, AT1G06002, AT4G34910, AT3G27865, AT1G27090, AT5G62060, AT3G13190, AT5G09700, AT2G42395, AT1G03070, AT4G02220, AT4G01240, FRA1, AT4G13070, NMNAT, AT1G68340, AT1G34300,
AT5G66540, NAC064, AT2G24990, AT3G63510, AT2G20250, AT5G26180, AT5G11230, AT4G08868, CRR2, AT4G30310, AT5G16740, PMD2, AT2G32000, AT3G06440, SPR1, SEC5A, AT2G46300, HEB1, RUL1, AT5G55640, AT4G02210, AT4G16900, AT3G01513, AT3G15780, AT5G65340,
AT4G19270, RPS10B, PRT1, WAKL1, AT4G14840, PUM14, ALMT9, AT1G27520, AT5G45060, AT1G50890, CYP81D4, AT5G55680, AT5G63080, AT2G11623, AT1G27400, AT3G25460, AT5G17000, TTG1, AT3G21000, AT5G06010, AT3G62370, AT1G55030, AT1G63280, AT2G04340, QQT1,
RIN13, AT5G54240, MIR849, UDG4, AT5G51360, NF-YA8, MEE40, AT3G23420, AT3G61100, AT1G04985, AT3G28899, AT2G07440, LBD13, AT5G24710, MED6, AAE5

Regulon: ERF2 targets
Transcription factor gene: AT5G47220
Family: ERF
Product: ethylene responsive element binding factor 2
